Phytoene biosynthesis in Cellulosimicrobium funkei

Class: Carotenoid biosynthesis. Proteins placed by automatic annotation (unreviewed entries).

Other members. Genes: FB00_02900 (A0A0H2KS07), E1O70_08465 (A0A4Y8R5H5)
